Organism: Cladophialophora carrionii. Proteins placed by automatic annotation (unreviewed entries).

Sub-pathway: L-arginine from L-ornithine and carbamoyl phosphate
Step 3 of 3: argininosuccinate lyase (EC 4.3.2.1). Genes: argx (CLCR_02939, A0A1C1D282)
  2-(N(omega)-L-arginino)succinate = fumarate + L-arginine [RHEA:24020]

Sub-pathway: N(2)-acetyl-L-ornithine from L-glutamate
Step 1 of 4: amino-acid N-acetyltransferase (EC 2.3.1.1). Genes: arg2 (CLCR_08218, A0A1C1CSI9)
  L-glutamate + acetyl-CoA = N-acetyl-L-glutamate + CoA + H(+) [RHEA:24292]
Step 1 of 4: amino-acid N-acetyltransferase (EC 2.3.1.1); glutamate N-acetyltransferase (EC 2.3.1.35). Genes: CLCR_07117 (A0A1C1CPT4)
  L-glutamate + acetyl-CoA = N-acetyl-L-glutamate + CoA + H(+) [RHEA:24292]
  N(2)-acetyl-L-ornithine + L-glutamate = N-acetyl-L-glutamate + L-ornithine [RHEA:15349]

Not placed at a step:
Other members. Genes: CLCR_00632 (A0A1C1C6M6), ARG1 (CLCR_08571, A0A1C1CV13), CLCR_02755 (A0A1C1D2C7)

Pathway: L-arginine biosynthesis (amino-acid biosynthesis) in Cladophialophora carrionii.
